MapMan bin: Lipid metabolism > glycerolipid biosynthesis > phosphatidylethanolamine > lyso-phosphatidylethanolamine acyltransferase (LPEAT)
Species: Davidia involucrata
Database: MapMan bin assignment (PLAZA 5.0)
Identifier: 5.2.4.4
Parent bin: Lipid metabolism > glycerolipid biosynthesis > phosphatidylethanolamine

Genes assigned to this bin (4):
- Dinv32408
- Dinv36050
- Dinv39393
- Dinv43741
